A KEGG organism pathway
Organism: Caproiciproducens sp. NJN-50 (Prokaryotes > Bacteria > Clostridia > Caproiciproducens)
The steps and any description are KEGG's general ones. This genome's genes are matched to them by orthology.
Only part of this genome's gene assignments is listed here.

Reaction sequence 1:
Step 1: D-Glucuronate <=> D-Fructuronate (R01482, EC 5.3.1.12). Catalysed by glucuronate isomerase: uxaC (EQM14_02690).
Step 2: D-Fructuronate <=> D-Mannonate. D-Mannonate + NAD+ <=> D-Fructuronate + NADH + H+ (R02454, EC 1.1.1.57). Catalysed by fructuronate reductase: EQM14_15005.
Step 3: D-Mannonate <=> 2-Dehydro-3-deoxy-D-gluconate. D-Mannonate <=> 2-Dehydro-3-deoxy-D-gluconate + H2O (R05606, EC 4.2.1.8). Catalysed by mannonate dehydratase: EQM14_02555, uxuA (EQM14_15015).
Step 4: 2-Dehydro-3-deoxy-D-gluconate <=> 2-Dehydro-3-deoxy-6-phospho-D-gluconate. ATP + 2-Dehydro-3-deoxy-D-gluconate <=> ADP + 2-Dehydro-3-deoxy-6-phospho-D-gluconate (R01541, EC 2.7.1.45). Catalysed by 2-dehydro-3-deoxygluconokinase: EQM14_15070.
Step 5: 2-Dehydro-3-deoxy-6-phospho-D-gluconate <=> Pyruvate + D-Glyceraldehyde 3-phosphate. 2-Dehydro-3-deoxy-6-phospho-D-gluconate <=> D-Glyceraldehyde 3-phosphate + Pyruvate (R05605, EC 4.1.2.14). Catalysed by 2-dehydro-3-deoxyphosphogluconate aldolase / (4S)-4-hydroxy-2-oxoglutarate aldolase: EQM14_04710.

Reaction sequence 2:
Step 1: D-Galacturonate <=> D-Tagaturonate (R01983, EC 5.3.1.12). Catalysed by glucuronate isomerase: uxaC.
Step 2: D-Tagaturonate => D-Altronate. D-Altronate + NAD+ <=> D-Tagaturonate + NADH + H+ (R02555, EC 1.1.1.58). Catalysed by tagaturonate reductase: EQM14_02720.
Step 3: D-Altronate => 2-Dehydro-3-deoxy-D-gluconate. D-Altronate <=> 2-Dehydro-3-deoxy-D-gluconate + H2O (R01540, EC 4.2.1.7). Catalysed by altronate hydrolase: EQM14_02715; altronate dehydratase small subunit: EQM14_03620, EQM14_10065; altronate dehydratase large subunit: EQM14_03625, EQM14_10060.
Step 4: 2-Dehydro-3-deoxy-D-gluconate <=> 2-Dehydro-3-deoxy-6-phospho-D-gluconate. Reaction R01541 (EQM14_15070), as in step 4 of reaction sequence 1.
Step 5: 2-Dehydro-3-deoxy-6-phospho-D-gluconate <=> Pyruvate + D-Glyceraldehyde 3-phosphate. Reaction R05605 (EQM14_04710), as in step 5 of reaction sequence 1.

Further reactions:
- Xylitol <=> D-Xylulose. Xylitol + NAD+ <=> D-Xylulose + NADH + H+ (R01896, EC 1.1.1.14). Catalysed by L-iditol 2-dehydrogenase: EQM14_04470, EQM14_11350.
- D-Xylulose <=> D-Xylulose 5-phosphate. ATP + D-Xylulose <=> ADP + D-Xylulose 5-phosphate (R01639, EC 2.7.1.17). Catalysed by xylulokinase: xylB (EQM14_04475).
- D-Glucose 1-phosphate => UDP-glucose. UTP + D-Glucose 1-phosphate <=> Diphosphate + UDP-glucose (R00289, EC 2.7.7.9). Catalysed by UTP--glucose-1-phosphate uridylyltransferase: EQM14_11705.
- L-Xylulose <=> L-Xylulose 1-phosphate. ATP + L-Xylulose <=> ADP + L-Xylulose 1-phosphate (R01902, EC 2.7.1.5). Catalysed by rhamnulokinase: rhaB (EQM14_02575).
- L-Xylulose 1-phosphate <=> Glycerone phosphate + Glycolaldehyde (R01785, EC 4.1.2.19). Catalysed by rhamnulose-1-phosphate aldolase: EQM14_02585.
- 2-Dehydro-3-deoxy-D-xylonate <=> Pyruvate. 2-Dehydro-3-deoxy-D-xylonate <=> Pyruvate + Glycolaldehyde (R01782, EC 4.1.2.28). Catalysed by 2-dehydro-3-deoxy-D-pentonate aldolase: EQM14_10080.
- 5-Dehydro-4-deoxy-D-glucuronate <=> (4S)-4,6-Dihydroxy-2,5-dioxohexanoate (R04383, EC 5.3.1.17). Catalysed by 4-deoxy-L-threo-5-hexosulose-uronate ketol-isomerase: EQM14_13100.
- 4-Deoxy-L-threo-hex-4-enopyranuronate <=> 5-Dehydro-4-deoxy-D-glucuronate (R13196, EC 4.2.99.25). Catalysed by unsaturated pyranuronate lyase: EQM14_13110.
- 2-Dehydro-3-deoxy-D-gluconate <=> (4S)-4,6-Dihydroxy-2,5-dioxohexanoate. 2-Dehydro-3-deoxy-D-gluconate + NAD+ <=> (4S)-4,6-Dihydroxy-2,5-dioxohexanoate + NADH + H+ (R01542, EC 1.1.1.127). Catalysed by 2-dehydro-3-deoxy-D-gluconate 5-dehydrogenase: EQM14_02835, EQM14_06585, kduD (EQM14_09850).
- D-Ribulose 5-phosphate <=> D-Xylulose 5-phosphate (R01529, EC 5.1.3.1). Catalysed by ribulose-phosphate 3-epimerase: rpe (EQM14_15990).
- D-Arabinose <=> D-Ribulose (R01577, EC 5.3.1.3). Catalysed by L-fucose/D-arabinose isomerase: EQM14_13655.
- D-Ribulose <=> D-Ribulose 5-phosphate. ATP + D-Ribulose <=> ADP + D-Ribulose 5-phosphate (R01526, EC 2.7.1.16). Catalysed by ribulokinase: EQM14_03910.
- L-Ribulose <=> L-Ribulose 5-phosphate. ATP + L-Ribulose <=> ADP + L-Ribulose 5-phosphate (R02439, EC 2.7.1.16). Catalysed by ribulokinase: EQM14_03910.

The pathway described above: Pentose and glucuronate interconversions - Caproiciproducens sp. NJN-50
KEGG pathway capr00040
Class: Metabolism > Carbohydrate metabolism

Modules complete in this genome:
- Glucuronate degradation, glucuronate => pyruvate + glyceraldehyde-3P (M00061)
- Galacturonate degradation, bacteria, galacturonate => pyruvate + glyceraldehyde-3P (M00631)
